Dimethylallyl diphosphate biosynthesis in Desulfopila aestuarii DSM 18488

Class: Isoprenoid biosynthesis. Proteins placed by automatic annotation (unreviewed entries).

Sub-pathway: dimethylallyl diphosphate from (2E)-4-hydroxy-3-methylbutenyl diphosphate
Step 1 of 1: 4-hydroxy-3-methylbut-2-enyl diphosphate reductase (EC 1.17.7.4). Genes: ispH (SAMN02745220_01073, A0A1M7Y170)
  isopentenyl diphosphate + 2 oxidized [2Fe-2S]-[ferredoxin] + H2O = (2E)-4-hydroxy-3-methylbut-2-enyl diphosphate + 2 reduced [2Fe-2S]-[ferredoxin] + 2 H(+) [RHEA:24488]
  dimethylallyl diphosphate + 2 oxidized [2Fe-2S]-[ferredoxin] + H2O = (2E)-4-hydroxy-3-methylbut-2-enyl diphosphate + 2 reduced [2Fe-2S]-[ferredoxin] + 2 H(+) [RHEA:24825]
